FMN biosynthesis in Salmo salar

Class: Cofactor biosynthesis. Proteins placed by automatic annotation (unreviewed entries).

Sub-pathway: FMN from riboflavin (ATP route)
Step 1 of 1: riboflavin kinase (EC 2.7.1.26). Genes: RIFK (B5X4N0), LOC106580082 (A0A1S3NL90)
  riboflavin + ATP = FMN + ADP + H(+) [RHEA:14357]

Not placed at a step:
Other members. Genes: rfk (A0A1S2X0X4)
